A KEGG organism pathway
Organism: Agrobacterium leguminum (Prokaryotes > Bacteria > Alphaproteobacteria > Agrobacterium)
Genes are placed on KEGG's reference pathway by orthology. The organism may not use every step.

Reaction sequence 1 (genes listed for only part of it):
Step 1: p-Xylene => 4-Methylbenzyl alcohol. Reaction R05288. No gene is listed for this step.
Step 2: 4-Methylbenzyl alcohol => p-Tolualdehyde. 4-Methylbenzyl alcohol + NAD+ <=> p-Tolualdehyde + NADH + H+ (R05282, EC 1.1.1.90). Catalysed by aryl-alcohol dehydrogenase: CFBP4996_28875.
Step 3: p-Tolualdehyde => Toluate. p-Tolualdehyde + NADP+ + H2O <=> Toluate + NADPH + H+ (R05289, EC 1.2.1.28). Catalysed by benzaldehyde dehydrogenase (NAD): CFBP4996_28870.
Step 4: New starting compound: o-Xylene => 2-Methylbenzyl alcohol. Reaction R05442. No gene is listed for this step.
Step 5: 2-Methylbenzyl alcohol => 2-Methylbenzaldehyde. 2-Methylbenzyl alcohol + NAD+ <=> 2-Methylbenzaldehyde + NADH + H+ (R05348, EC 1.1.1.90). Catalysed by aryl-alcohol dehydrogenase: CFBP4996_28875.
Step 6: 2-Methylbenzaldehyde => o-Toluate. 2-Methylbenzaldehyde + NADP+ + H2O <=> o-Toluate + NADPH + H+ (R05663, EC 1.2.1.28). Catalysed by benzaldehyde dehydrogenase (NAD): CFBP4996_28870.
Step 7: New starting compound: m-Xylene => 3-Methylbenzyl alcohol. Reaction R05443. No gene is listed for this step.
Step 8: 3-Methylbenzyl alcohol => 3-Methylbenzaldehyde. 3-Methylbenzyl alcohol + NAD+ <=> 3-Methylbenzaldehyde + NADH + H+ (R05347, EC 1.1.1.90). Catalysed by aryl-alcohol dehydrogenase: CFBP4996_28875.
Step 9: 3-Methylbenzaldehyde => m-Methylbenzoate. 3-Methylbenzaldehyde + NADP+ + H2O <=> m-Methylbenzoate + NADPH + H+ (R05664, EC 1.2.1.28). Catalysed by benzaldehyde dehydrogenase (NAD): CFBP4996_28870.

Further reactions:
  4-Methylcatechol => 2-Hydroxy-5-methyl-cis,cis-muconic semialdehyde. 4-Methylcatechol + Oxygen <=> 2-Hydroxy-5-methyl-cis,cis-muconic semialdehyde (R05295, EC 1.13.11.2). Catalysed by catechol 2,3-dioxygenase: CFBP4996_02340, CFBP4996_02855.
  2-Hydroxy-5-methyl-cis,cis-muconate <=> 2-Oxo-5-methyl-cis-muconate (R05389, EC 5.3.2.6). Catalysed by 4-oxalocrotonate tautomerase: CFBP4996_27945, CFBP4996_20845.
  2,3-Dihydroxytoluene => 2-Hydroxy-6-keto-2,4-heptadienoate. 2,3-Dihydroxytoluene + Oxygen <=> 2-Hydroxy-6-keto-2,4-heptadienoate (R04089, EC 1.13.11.2). Catalysed by catechol 2,3-dioxygenase: CFBP4996_02340, CFBP4996_02855.

This pathway is Xylene degradation - Agrobacterium leguminum.
KEGG pathway aleg00622
Class: Metabolism > Xenobiotics biodegradation and metabolism
